Amino sugar and nucleotide sugar metabolism - Clostridium diolis
KEGG pathway cdy00520
Organism: Clostridium diolis (Prokaryotes > Bacteria > Clostridia > Clostridium)
Projected from a reference pathway through KEGG orthologs, so not all of it need apply to this organism.
Class: Metabolism > Glycan biosynthesis and metabolism

## UDP-MurNAc biosynthesis, Fru-6P => UDP-MurNAc (module M00995, complete in this genome)
1) D-Fructose 6-phosphate => D-Glucosamine 6-phosphate. L-Glutamine + D-Fructose 6-phosphate <=> L-Glutamate + D-Glucosamine 6-phosphate (R00768, EC 2.6.1.16). Catalysed by glutamine---fructose-6-phosphate transaminase (isomerizing): glmS (F3K33_01345).
2) D-Glucosamine 6-phosphate <=> alpha-D-Glucosamine 1-phosphate. alpha-D-Glucosamine 1-phosphate <=> D-Glucosamine 6-phosphate (R02060, EC 5.4.2.10). Catalysed by phosphoglucosamine mutase: F3K33_01215.
3) alpha-D-Glucosamine 1-phosphate => N-Acetyl-alpha-D-glucosamine 1-phosphate. Acetyl-CoA + alpha-D-Glucosamine 1-phosphate <=> CoA + N-Acetyl-alpha-D-glucosamine 1-phosphate (R05332, EC 2.3.1.157). Catalysed by bifunctional UDP-N-acetylglucosamine pyrophosphorylase / glucosamine-1-phosphate N-acetyltransferase: glmU (F3K33_00460).
4) N-Acetyl-alpha-D-glucosamine 1-phosphate => UDP-N-acetyl-alpha-D-glucosamine. UTP + N-Acetyl-alpha-D-glucosamine 1-phosphate <=> Diphosphate + UDP-N-acetyl-alpha-D-glucosamine (R00416, EC 2.7.7.23). Catalysed by bifunctional UDP-N-acetylglucosamine pyrophosphorylase / glucosamine-1-phosphate N-acetyltransferase: glmU.
5) UDP-N-acetyl-alpha-D-glucosamine => UDP-N-acetyl-3-(1-carboxyvinyl)-D-glucosamine. Phosphoenolpyruvate + UDP-N-acetyl-alpha-D-glucosamine <=> UDP-N-acetyl-3-(1-carboxyvinyl)-D-glucosamine + Orthophosphate (R00660, EC 2.5.1.7). Catalysed by UDP-N-acetylglucosamine 1-carboxyvinyltransferase: murA (F3K33_02410), F3K33_25945.
6) UDP-N-acetyl-3-(1-carboxyvinyl)-D-glucosamine => UDP-N-acetylmuramate. UDP-N-acetylmuramate + NAD+ <=> UDP-N-acetyl-3-(1-carboxyvinyl)-D-glucosamine + NADH + H+ (R03191, EC 1.3.1.98). Catalysed by UDP-N-acetylmuramate dehydrogenase: F3K33_24925. Alternatively: UDP-N-acetylmuramate + NADP+ <=> UDP-N-acetyl-3-(1-carboxyvinyl)-D-glucosamine + NADPH + H+ (R03192, EC 1.3.1.98). Catalysed by UDP-N-acetylmuramate dehydrogenase: F3K33_24925.

## UDP-Glc biosynthesis, Glc => UDP-Glc (module M00549, complete in this genome)
1) alpha-D-Glucose => alpha-D-Glucose 6-phosphate. ATP + alpha-D-Glucose <=> ADP + alpha-D-Glucose 6-phosphate (R01786, EC 2.7.1.2). Catalysed by glucokinase: F3K33_17830, F3K33_19445, F3K33_23280, F3K33_24150, F3K33_25125.
2) alpha-D-Glucose 6-phosphate <=> D-Glucose 1-phosphate. D-Glucose 1-phosphate <=> alpha-D-Glucose 6-phosphate (R00959, EC 5.4.2.2). Catalysed by phosphoglucomutase: F3K33_05170.
3) D-Glucose 1-phosphate <=> UDP-glucose. UTP + D-Glucose 1-phosphate <=> Diphosphate + UDP-glucose (R00289, EC 2.7.7.9). Catalysed by UTP--glucose-1-phosphate uridylyltransferase: galU (F3K33_05770), galU (F3K33_05900), galU (F3K33_08540), galU (F3K33_23510).

## UDP-Gal biosynthesis, Gal => UDP-Gal (module M00554, complete in this genome)
1) alpha-D-Galactose => alpha-D-Galactose 1-phosphate. ATP + alpha-D-Galactose <=> ADP + alpha-D-Galactose 1-phosphate (R01092, EC 2.7.1.6). Catalysed by galactokinase: F3K33_22640.
2) alpha-D-Galactose 1-phosphate <=> UDP-alpha-D-galactose. UDP-glucose + alpha-D-Galactose 1-phosphate <=> D-Glucose 1-phosphate + UDP-alpha-D-galactose (R00955, EC 2.7.7.12). Catalysed by UDPglucose--hexose-1-phosphate uridylyltransferase: galT (F3K33_22650).

## UDP-Galf biosynthesis, UDP-Glc => UDP-Galf (module M01004, complete in this genome)
1) UDP-glucose <=> UDP-alpha-D-galactose (R00291, EC 5.1.3.2). Catalysed by UDP-glucose 4-epimerase: F3K33_13220, galE (F3K33_22645), F3K33_23980.
2) UDP-alpha-D-galactose <=> UDP-alpha-D-galactofuranose (R00505, EC 5.4.99.9). Catalysed by UDP-galactopyranose mutase: glf (F3K33_05760).

## UDP-Xyl/L-Ara biosynthesis, UDP-Glc => UDP-Xyl => UDP-L-Ala (module M00997, partly present)
1) UDP-glucose => UDP-glucuronate. UDP-glucose + H2O + 2 NAD+ <=> UDP-glucuronate + 2 NADH + 2 H+ (R00286, EC 1.1.1.22). Catalysed by UDPglucose 6-dehydrogenase: F3K33_24120.
2) UDP-glucuronate => UDP-D-xylose. UDP-glucuronate <=> UDP-D-xylose + CO2 (R01384, EC 4.1.1.35). Catalysed by UDP-glucuronate decarboxylase: F3K33_23985.
3) UDP-D-xylose <=> UDP-L-arabinose. Reaction R01473. No gene is listed for this step.

## GDP-Man biosynthesis, Fru-6P => GDP-Man (module M01000, partly present)
1) D-Fructose 6-phosphate <=> D-Mannose 6-phosphate. D-Mannose 6-phosphate <=> D-Fructose 6-phosphate (R00772, EC 5.3.1.8). Catalysed by mannose-6-phosphate isomerase: F3K33_05230.
2) D-Mannose 6-phosphate <=> D-Mannose 1-phosphate. Reaction R01818. No gene is listed for this step.
3) D-Mannose 1-phosphate <=> GDP-mannose. GTP + D-Mannose 1-phosphate <=> Diphosphate + GDP-mannose (R00885, EC 2.7.7.13). Catalysed by mannose-1-phosphate guanylyltransferase: F3K33_01605, F3K33_24275.

## Further reactions
D-Glucosamine 6-phosphate => D-Fructose 6-phosphate. D-Glucosamine 6-phosphate + H2O <=> D-Fructose 6-phosphate + Ammonia (R00765, EC 3.5.99.6). Catalysed by glucosamine-6-phosphate deaminase: nagB (F3K33_23255).
UDP-N-acetyl-alpha-D-glucosamine <=> UDP-N-acetyl-D-mannosamine (R00420, EC 5.1.3.14). Catalysed by UDP-N-acetylglucosamine 2-epimerase (non-hydrolysing): F3K33_02350.
Chitin => N-Acetyl-D-glucosamine. Chitin + H2O <=> N-Acetyl-D-glucosamine + Chitin (R01206, EC 3.2.1.14). Catalysed by chitinase: F3K33_17030.
N-Acetyl-D-glucosamine 6-phosphate => D-Glucosamine 6-phosphate. N-Acetyl-D-glucosamine 6-phosphate + H2O <=> D-Glucosamine 6-phosphate + Acetate (R02059, EC 3.5.1.25). Catalysed by N-acetylglucosamine-6-phosphate deacetylase: nagA (F3K33_23265).
N-Acetyl-D-glucosamine => N-Acetyl-D-glucosamine 6-phosphate. Protein N(pi)-phospho-L-histidine + N-Acetyl-D-glucosamine <=> Protein histidine + N-Acetyl-D-glucosamine 6-phosphate (R05199, EC 2.7.1.193). Catalysed by sugar PTS system EIIA component: F3K33_19260, F3K33_23170, F3K33_23955, F3K33_25675; N-acetylglucosamine PTS system EIICBA or EIICB component: F3K33_23165.
Chitosan => D-Glucosaminide. Chitosan + H2O <=> D-Glucosaminide + Chitosan (R02833, EC 3.2.1.132). Catalysed by chitosanase: F3K33_05010.
Chitin => Chitobiose. Chitin + H2O <=> Chitobiose + Chitin (R02334, EC 3.2.1.14). Catalysed by chitinase: F3K33_17030.
N-Acetylmuramic acid 6-phosphate <=> N-Acetyl-D-glucosamine 6-phosphate. (R)-Lactate + N-Acetyl-D-glucosamine 6-phosphate <=> N-Acetylmuramic acid 6-phosphate + H2O (R08555, EC 4.2.1.126). Catalysed by N-acetylmuramic acid 6-phosphate etherase: murQ (F3K33_09505).
N-Acetylmuramate => N-Acetylmuramic acid 6-phosphate. N-Acetylmuramate + Protein N(pi)-phospho-L-histidine <=> N-Acetylmuramic acid 6-phosphate + Protein histidine (R08559, EC 2.7.1.192). Catalysed by sugar PTS system EIIA component: F3K33_19260, F3K33_23170, F3K33_23955, F3K33_25675.
alpha-D-Glucose 6-phosphate <=> beta-D-Fructose 6-phosphate (R02740, EC 5.3.1.9). Catalysed by glucose-6-phosphate isomerase: F3K33_01895.
alpha-D-Glucose 6-phosphate <=> D-Fructose 6-phosphate (R13199, EC 5.3.1.9). Catalysed by glucose-6-phosphate isomerase: F3K33_01895.
D-Glucose 1-phosphate <=> CDP-glucose. CTP + D-Glucose 1-phosphate <=> Diphosphate + CDP-glucose (R00956, EC 2.7.7.33). Catalysed by glucose-1-phosphate cytidylyltransferase: rfbF (F3K33_13240).
D-Glucose 1-phosphate => dTDP-glucose. dTTP + D-Glucose 1-phosphate <=> Diphosphate + dTDP-glucose (R02328, EC 2.7.7.24). Catalysed by glucose-1-phosphate thymidylyltransferase: rfbA (F3K33_13310).
1,4-beta-D-Xylan => D-Xylose. D-Xylose + 1,4-beta-D-Xylan <=> 1,4-beta-D-Xylan + H2O (R01433, EC 3.2.1.37). Catalysed by xylan 1,4-beta-xylosidase: F3K33_21105, F3K33_25560.
UDP-L-arabinose <=> UDP-L-arabinofuranose (R09009, EC 5.4.99.9). Catalysed by UDP-galactopyranose mutase: glf.
Arabinan => L-Arabinose. Arabinan + H2O <=> Arabinan + L-Arabinose (R01762, EC 3.2.1.55). Catalysed by alpha-L-arabinofuranosidase: F3K33_12080.
D-Mannose => D-Mannose 6-phosphate. Protein N(pi)-phospho-L-histidine + D-Mannose <=> Protein histidine + D-Mannose 6-phosphate (R02630, EC 2.7.1.191). Catalysed by mannose PTS system EIIA component: F3K33_05080, F3K33_11020, F3K33_14715, F3K33_16985, F3K33_19770, F3K33_23375, F3K33_25245; mannose PTS system EIIAB component: manX (F3K33_03910), F3K33_09125, F3K33_19765, F3K33_25240; mannose PTS system EIIC component: F3K33_23365.
D-Fructose => D-Fructose 6-phosphate. ATP + D-Fructose <=> ADP + D-Fructose 6-phosphate (R00760, EC 2.7.1.4). Catalysed by fructokinase: F3K33_17725, F3K33_19780, F3K33_25635.
D-Glucose => alpha-D-Glucose 6-phosphate. Protein N(pi)-phospho-L-histidine + D-Glucose <=> Protein histidine + alpha-D-Glucose 6-phosphate (R02738, EC 2.7.1.199). Catalysed by sugar PTS system EIIA component: F3K33_19260, F3K33_23170, F3K33_23955, F3K33_25675; maltose/glucose PTS system EIICB component: F3K33_25685; glucose PTS system EIICBA or EIICB component: F3K33_04085.
D-Galactosamine => D-Galactosamine 6-phosphate. D-Galactosamine + Protein N(pi)-phospho-L-histidine <=> D-Galactosamine 6-phosphate + Protein histidine (R08367, EC 2.7.1.-). Catalysed by galactosamine PTS system EIIB component: agaB (F3K33_14740); galactosamine PTS system EIIC component: agaC (F3K33_14735); galactosamine PTS system EIID component: agaD (F3K33_14730).

## Modules complete in this genome
UDP-Glc biosynthesis, Glc => UDP-Glc (M00549)
UDP-Gal biosynthesis, Gal => UDP-Gal (M00554)
UDP-GlcNAc biosynthesis, prokaryotes, Fru-6P => UDP-GlcNAc (M00909)
UDP-MurNAc biosynthesis, Fru-6P => UDP-MurNAc (M00995)
UDP-Galf biosynthesis, UDP-Glc => UDP-Galf (M01004)
